436397.5 (emmamglass/ProbioticsAndWomensHealth): Transport
Organism: Streptomyces sudanensis
45 reactions.
The model file names no subsystems; reactions are grouped by the subsystem or pathway that their identifiers have in BiGG, VMH, KEGG or MetaCyc, so a group may be only a fragment of its pathway.

1. Cotransport of L-phenylalanine and H+
   2 L-Phenylalanine [extracellular] + 2 H+ [extracellular] <=> 2 L-Phenylalanine [cytosol] + 2 H+ [cytosol]

2. Cotransport of L-leucine and H+
   2 L-Leucine [extracellular] + 2 H+ [extracellular] <=> 2 H+ [cytosol] + 2 L-Leucine [cytosol]

3. cobalt (Co+2) transport via diffusion (extracellular to periplasm)
   Co2+ [extracellular] <=> Co2+ [cytosol]

4. Trans-Rxnbwi-115362.Ce.Maizeexp.Val_Val
   L-Valine [extracellular] <=> L-Valine [cytosol]

5. Cotransport of L-histidine and H+
   2 L-Histidine [extracellular] + 2 H+ [extracellular] <=> 2 H+ [cytosol] + 2 L-Histidine [cytosol]

6. Riboflavin permease
   Riboflavin [extracellular] <=> Riboflavin [cytosol]

7. calcium efflux  via ABC system, EC 3.6.3.-, 3.6.3.8, 7.2.2.h
   H2O [extracellular] + Ca2+ [extracellular] + ATP [cytosol] <=> Ca2+ [cytosol] + ADP [cytosol] + Phosphate [cytosol] + H+ [cytosol]

8. Thiamine Transport Via Abc System, EC 7.6.2.p
   Thiamin [extracellular] + H2O [extracellular] + ATP [cytosol] => ADP [cytosol] + Phosphate [cytosol] + H+ [cytosol] + Thiamin [cytosol]

9. Light_rxn_1
   2 NADPH [cytosol] + O2 [cytosol] + 14 H+ [cytosol] => 2 H2O [extracellular] + 2 NADP [cytosol] + 12 H+ [extracellular]

10. Fructose transport via PEP:Pyr PTS (f6p generating)
   D-Fructose [extracellular] + Phosphoenolpyruvate [cytosol] => Pyruvate [cytosol] + D-fructose-6-phosphate [cytosol]

11. Biotin ABC transporter
   BIOT [extracellular] + H2O [extracellular] + ATP [cytosol] => ADP [cytosol] + Phosphate [cytosol] + H+ [cytosol] + BIOT [cytosol]

12. sulfate transport via sodium symport
   Sulfate [extracellular] + 2 Na+ [extracellular] <=> 2 Na+ [cytosol] + Sulfate [cytosol]

13. sulfate transport in via proton symport, EC 2.A.53.-.-
   Sulfate [extracellular] + H+ [extracellular] <=> Sulfate [cytosol] + H+ [cytosol]

14. sulfate transport exchange via proton symport
   Sulfite [extracellular] + H+ [extracellular] <=> H+ [cytosol] + Sulfite [cytosol]

15. Abc-Type Manganese Permease Complex, EC 3.6.3.35, 3.A.1.15.-, 7.2.2.c
   Mn2+ [extracellular] + H2O [extracellular] + ATP [cytosol] <=> Mn2+ [cytosol] + ADP [cytosol] + Phosphate [cytosol] + H+ [cytosol]

16. MAN6P transport in/out via proton symport
   D-mannose-6-phosphate [extracellular] + H+ [extracellular] <=> H+ [cytosol] + D-mannose-6-phosphate [cytosol]

17. Mannose-6-phosphate transport via phosphate antiport (periplasm)
   2 Phosphate [extracellular] + D-mannose-6-phosphate [extracellular] <=> 2 Phosphate [cytosol] + D-mannose-6-phosphate [cytosol]

18. Nicotinamide Transport
   Nicotinamide [extracellular] <=> Nicotinamide [cytosol]

19. Cotransport of L-methionine and H+
   2 L-Methionine [extracellular] + 2 H+ [extracellular] <=> 2 L-Methionine [cytosol] + 2 H+ [cytosol]

20. Nonpolar-Amino-Acid-Transporting Atpase, EC 3.6.3.22
   L-Tryptophan [extracellular] + H2O [extracellular] + ATP [cytosol] => ADP [cytosol] + Phosphate [cytosol] + L-Tryptophan [cytosol] + H+ [cytosol]

21. L-tyrosine transport via diffusion (extracellular to periplasm)
   L-Tyrosine [extracellular] <=> L-Tyrosine [cytosol]

22. Uracil Permease, EC 2.A.40.-.-
   Uracil [extracellular] + H+ [extracellular] <=> H+ [cytosol] + Uracil [cytosol]

23. deoxycytidine transport via diffusion (extracellular to periplasm)
   Deoxycytidine [extracellular] <=> Deoxycytidine [cytosol]

24. JM_Cre_733
   Oxaloacetate [extracellular] + H+ [extracellular] + Citrate [extracellular] <=> Oxaloacetate [cytosol] + H+ [cytosol] + Citrate [cytosol]

25. TRANS-RXN-227.cm
   Citrulline [extracellular] <=> Citrulline [cytosol]

26. guanosine transport via diffusion (extracellular to periplasm)
   Guanosine [extracellular] <=> Guanosine [cytosol]

27. Chloride/Proton Antiport
   2 Cl- [extracellular] + H+ [extracellular] <=> H+ [cytosol] + 2 Cl- [cytosol]

28. Folate Transport (Plasma Membrane)
   Folate [extracellular] <=> Folate [cytosol]

29. Vitamin B6 Transport (Plasma Membrane)
   Pyridoxol [extracellular] <=> Pyridoxol [cytosol]

30. Sulfite Reductase (methylmenaquinone)
   3 methymenaquinol 7 [extracellular] + Sulfite [extracellular] <=> 3 methylmenaquinone 7 [cytosol] + 3 H2O [cytosol] + H2S [cytosol]

31. Tetrathionate Reductase
   Tetrathionate [extracellular] + methymenaquinol 7 [extracellular] <=> 2 H2S2O3 [cytosol] + methylmenaquinone 7 [cytosol]

32. Mg2+-Importing Atpase, EC 3.6.3.2, 7.2.2.m
   H2O [extracellular] + ATP [cytosol] + Mg [extracellular] => ADP [cytosol] + Phosphate [cytosol] + H+ [cytosol] + Mg [cytosol]

33. adenosine transport via diffusion (extracellular to periplasm)
   Adenosine [extracellular] <=> Adenosine [cytosol]

34. Tetrathionate transport in via proton symport
   Tetrathionate [extracellular] + H+ [extracellular] <=> H+ [cytosol] + Tetrathionate [cytosol]

35. L-asparagine transport via ABC system (periplasm), EC 3.6.3.21
   H2O [extracellular] + ATP [cytosol] + L-Asparagine [extracellular] => ADP [cytosol] + Phosphate [cytosol] + H+ [cytosol] + L-Asparagine [cytosol]

36. Trans-Rxnbwi-115637.Ce.Maizeexp.Ile_Ile
   H+ [extracellular] + L-Isoleucine [extracellular] <=> H+ [cytosol] + L-Isoleucine [cytosol]

37. Cotransport of L-glycine and H+
   2 Glycine [extracellular] + 2 H+ [extracellular] <=> 2 Glycine [cytosol] + 2 H+ [cytosol]

38. Cotransport of L-serine and H+
   2 L-Serine [extracellular] + 2 H+ [extracellular] <=> 2 L-Serine [cytosol] + 2 H+ [cytosol]

39. sodium independent glutamine/arginine exchange
   L-Arginine [extracellular] + L-Glutamine [extracellular] <=> L-Arginine [cytosol] + L-Glutamine [cytosol]

40. L-Lysine Transport Out Via Proton Antiport Reversible
   L-Lysine [extracellular] + H+ [extracellular] <=> L-Lysine [cytosol] + H+ [cytosol]

41. Cotransport of L-alanine and H+
   2 L-Alanine [extracellular] + 2 H+ [extracellular] <=> 2 L-Alanine [cytosol] + 2 H+ [cytosol]

42. aspartate-glutamate peroxisomal shuttle
   L-Glutamate [extracellular] + L-Aspartate [extracellular] <=> L-Glutamate [cytosol] + L-Aspartate [cytosol]

43. Cotransport of L-cysteine and H+
   2 H+ [extracellular] + 2 L-Cysteine [extracellular] <=> 2 H+ [cytosol] + 2 L-Cysteine [cytosol]

44. L-threonine transport via diffusion (extracellular to periplasm)
   L-Threonine [extracellular] <=> L-Threonine [cytosol]

45. Trans-Rxnbwi-115637.Ce.Maizeexp.Pro_Pro
   H+ [extracellular] + L-Proline [extracellular] <=> H+ [cytosol] + L-Proline [cytosol]